# Phenylalanine, tyrosine and tryptophan biosynthesis - Klebsiella planticola
KEGG pathway rpln00400
Organism: Klebsiella planticola (Prokaryotes > Bacteria > Enterobacteria > Klebsiella)
Derived from the reference map by orthology, which does not show that the pathway is active here.
Class: Metabolism > Amino acid metabolism

## Tryptophan biosynthesis, chorismate => tryptophan (module M00023, complete in this genome)
1. Chorismate => Anthranilate. Chorismate + Ammonia <=> Anthranilate + Pyruvate + H2O (R00985, EC 4.1.3.27). Catalysed by anthranilate synthase/phosphoribosyltransferase: B1209_15695. Alternatively: Chorismate + L-Glutamine <=> Anthranilate + Pyruvate + L-Glutamate (R00986, EC 4.1.3.27). Catalysed by anthranilate synthase/phosphoribosyltransferase: B1209_15695.
2. Anthranilate <=> N-(5-Phospho-D-ribosyl)anthranilate. N-(5-Phospho-D-ribosyl)anthranilate + Diphosphate <=> Anthranilate + 5-Phospho-alpha-D-ribose 1-diphosphate (R01073, EC 2.4.2.18). Catalysed by anthranilate synthase/phosphoribosyltransferase: B1209_15695.
3. N-(5-Phospho-D-ribosyl)anthranilate <=> 1-(2-Carboxyphenylamino)-1-deoxy-D-ribulose 5-phosphate (R03509, EC 5.3.1.24). Catalysed by indole-3-glycerol phosphate synthase / phosphoribosylanthranilate isomerase: B1209_15700.
4. 1-(2-Carboxyphenylamino)-1-deoxy-D-ribulose 5-phosphate <=> Indoleglycerol phosphate. 1-(2-Carboxyphenylamino)-1-deoxy-D-ribulose 5-phosphate <=> Indoleglycerol phosphate + CO2 + H2O (R03508, EC 4.1.1.48). Catalysed by indole-3-glycerol phosphate synthase / phosphoribosylanthranilate isomerase: B1209_15700.
5. Indoleglycerol phosphate <=> L-Tryptophan. L-Serine + Indoleglycerol phosphate <=> L-Tryptophan + D-Glyceraldehyde 3-phosphate + H2O (R02722, EC 4.2.1.20). Catalysed by tryptophan synthase alpha chain: B1209_15710; tryptophan synthase beta chain: B1209_15705.

## Phenylalanine biosynthesis, chorismate => phenylpyruvate => phenylalanine (module M00024, complete in this genome)
1. Chorismate <=> Prephenate (R01715, EC 5.4.99.5). Catalysed by chorismate mutase / prephenate dehydratase: B1209_05965; chorismate mutase / prephenate dehydrogenase: tyrA (B1209_05955).
2. Prephenate => Phenylpyruvate. Prephenate <=> Phenylpyruvate + H2O + CO2 (R01373, EC 4.2.1.51, 4.2.1.91). Catalysed by cyclohexadienyl dehydratase: B1209_05715; chorismate mutase / prephenate dehydratase: B1209_05965.
3. Phenylpyruvate <=> L-Phenylalanine. L-Phenylalanine + 2-Oxoglutarate <=> Phenylpyruvate + L-Glutamate (R00694, EC 2.6.1.1, 2.6.1.57, 2.6.1.9). Catalysed by aspartate aminotransferase: B1209_08715; aspartate aminotransferase: B1209_17920; histidinol-phosphate aminotransferase: B1209_08435; aromatic-amino-acid transaminase: B1209_20370, B1209_25335.

## Tyrosine biosynthesis, chorismate => HPP => tyrosine (module M00025, complete in this genome)
1. Chorismate <=> Prephenate. Reaction R01715 (B1209_05965, tyrA), as in step 1 of module M00024.
2. Prephenate <=> 3-(4-Hydroxyphenyl)pyruvate. Prephenate + NAD+ <=> 3-(4-Hydroxyphenyl)pyruvate + CO2 + NADH + H+ (R01728, EC 1.3.1.12). Catalysed by chorismate mutase / prephenate dehydrogenase: tyrA.
3. 3-(4-Hydroxyphenyl)pyruvate <=> L-Tyrosine. L-Tyrosine + 2-Oxoglutarate <=> 3-(4-Hydroxyphenyl)pyruvate + L-Glutamate (R00734, EC 2.6.1.1, 2.6.1.57, 2.6.1.9). Catalysed by aspartate aminotransferase: B1209_08715; aspartate aminotransferase: B1209_17920; histidinol-phosphate aminotransferase: B1209_08435; aromatic-amino-acid transaminase: B1209_20370, B1209_25335.

## Shikimate pathway, phosphoenolpyruvate + erythrose-4P => chorismate (module M00022, partly present)
1. Phosphoenolpyruvate + D-Erythrose 4-phosphate => 2-Dehydro-3-deoxy-D-arabino-heptonate 7-phosphate. Phosphoenolpyruvate + D-Erythrose 4-phosphate + H2O <=> 2-Dehydro-3-deoxy-D-arabino-heptonate 7-phosphate + Orthophosphate (R01826, EC 2.5.1.54). Catalysed by 3-deoxy-7-phosphoheptulonate synthase: B1209_05950, B1209_10785, B1209_18910.
2. 2-Dehydro-3-deoxy-D-arabino-heptonate 7-phosphate => 3-Dehydroquinate. Reaction R03083. No gene is listed for this step.
3. 3-Dehydroquinate <=> 3-Dehydroshikimate. 3-Dehydroquinate <=> 3-Dehydroshikimate + H2O (R03084, EC 4.2.1.10). Catalysed by 3-dehydroquinate dehydratase I: B1209_22805; 3-dehydroquinate dehydratase II: B1209_02360.
4. 3-Dehydroshikimate <=> Shikimate. Shikimate + NADP+ <=> 3-Dehydroshikimate + NADPH + H+ (R02413, EC 1.1.1.25). Catalysed by shikimate dehydrogenase: B1209_25525.
5. Shikimate => Shikimate 3-phosphate. ATP + Shikimate <=> ADP + Shikimate 3-phosphate (R02412, EC 2.7.1.71). Catalysed by shikimate kinase: B1209_01860, B1209_21520.
6. Shikimate 3-phosphate <=> 5-O-(1-Carboxyvinyl)-3-phosphoshikimate. Phosphoenolpyruvate + Shikimate 3-phosphate <=> Orthophosphate + 5-O-(1-Carboxyvinyl)-3-phosphoshikimate (R03460, EC 2.5.1.19). Catalysed by 3-phosphoshikimate 1-carboxyvinyltransferase: B1209_18020.
7. 5-O-(1-Carboxyvinyl)-3-phosphoshikimate => Chorismate. 5-O-(1-Carboxyvinyl)-3-phosphoshikimate <=> Chorismate + Orthophosphate (R01714, EC 4.2.3.5). Catalysed by chorismate synthase: B1209_07030.

## Further reactions
* Prephenate => L-Arogenate. Oxaloacetate + L-Arogenate <=> L-Aspartate + Prephenate (R01731, EC 2.6.1.57). Catalysed by aromatic-amino-acid transaminase: B1209_20370, B1209_25335.
* L-Arogenate => L-Phenylalanine. L-Arogenate <=> L-Phenylalanine + H2O + CO2 (R00691, EC 4.2.1.51, 4.2.1.91). Catalysed by cyclohexadienyl dehydratase: B1209_05715; chorismate mutase / prephenate dehydratase: B1209_05965.
* 3-Dehydroshikimate => 3,4-Dihydroxybenzoate. 3-Dehydroshikimate <=> 3,4-Dihydroxybenzoate + H2O (R01627, EC 4.2.1.118). Catalysed by 3-dehydroshikimate dehydratase: B1209_10890.
* Shikimate <=> 3-Dehydroshikimate. Shikimate + PQQ <=> 3-Dehydroshikimate + PQQH2 (R02415, EC 1.1.5.8). Catalysed by quinate dehydrogenase (quinone): B1209_11305, B1209_13385.
* Indoleglycerol phosphate <=> Indole. Indoleglycerol phosphate <=> Indole + D-Glyceraldehyde 3-phosphate (R02340, EC 4.2.1.20). Catalysed by tryptophan synthase alpha chain: B1209_15710; tryptophan synthase beta chain: B1209_15705.
* Indole => L-Tryptophan. L-Serine + Indole <=> L-Tryptophan + H2O (R00674, EC 4.2.1.20). Catalysed by tryptophan synthase alpha chain: B1209_15710; tryptophan synthase beta chain: B1209_15705.
* Quinate <=> 3-Dehydroquinate. Quinate + PQQ <=> PQQH2 + 3-Dehydroquinate (R01873, EC 1.1.5.8). Catalysed by quinate dehydrogenase (quinone): B1209_11305, B1209_13385.

## Compounds on the reference map, across all species
Phosphoenolpyruvate; L-Tryptophan; L-Phenylalanine; L-Tyrosine; Anthranilate; 5-Phospho-alpha-D-ribose 1-diphosphate; Phenylpyruvate; 3,4-Dihydroxybenzoate; Chorismate; Prephenate; D-Erythrose 4-phosphate; Quinate; D-Fructose 1,6-bisphosphate; L-Aspartate 4-semialdehyde; Indole; Shikimate; 3-Hydroxybenzoate; L-Arogenate; 3-Dehydroquinate; D-Fructose 1-phosphate; 3-(4-Hydroxyphenyl)pyruvate; 5-O-(1-Carboxyvinyl)-3-phosphoshikimate; 1-(2-Carboxyphenylamino)-1-deoxy-D-ribulose 5-phosphate; 3-Dehydroshikimate; Shikimate 3-phosphate; Indoleglycerol phosphate; N-(5-Phospho-D-ribosyl)anthranilate; 2-Dehydro-3-deoxy-D-arabino-heptonate 7-phosphate; 6-Deoxy-5-ketofructose 1-phosphate; 2-Amino-3,7-dideoxy-D-threo-hept-6-ulosonic acid; L-Homophenylalanine; 2-Oxo-4-phenylbutyric acid; 2-Benzylmalic acid; 3-Benzylmalic acid; (4R,5R)-4,5-Dihydroxycyclohexa-1(6),2-diene-1-carboxylate

## Modules complete in this genome
* Tryptophan biosynthesis, chorismate => tryptophan (M00023)
* Phenylalanine biosynthesis, chorismate => phenylpyruvate => phenylalanine (M00024)
* Tyrosine biosynthesis, chorismate => HPP => tyrosine (M00025)

## Related pathways
* Glycolysis / Gluconeogenesis; Pentose phosphate pathway; Ubiquinone and other terpenoid-quinone biosynthesis; Tyrosine metabolism; Phenylalanine metabolism; Benzoate degradation; Tryptophan metabolism; Carbon fixation by Calvin cycle; Folate biosynthesis; Biosynthesis of siderophore group nonribosomal peptides
